alpha-Linolenic acid metabolism - Sylvia atricapilla (blackcap)
KEGG pathway sati00592
Organism: Sylvia atricapilla (blackcap) (Eukaryotes > Animals > Birds > Passeriformes)
The steps and any description are KEGG's general ones. This genome's genes are matched to them by orthology.
Only part of this genome's gene assignments is listed here.
Class: Metabolism > Lipid metabolism

Reactions
  OPC8-CoA => trans-2-Enoyl-OPC8-CoA. OPC8-CoA + FAD <=> trans-2-Enoyl-OPC8-CoA + FADH2 (R07888, EC 1.3.3.6). Catalysed by acyl-CoA oxidase: ACOX1 (136369285).
  3-Oxo-OPC8-CoA => OPC6-CoA. OPC6-CoA + Acetyl-CoA <=> CoA + 3-Oxo-OPC8-CoA (R07891, EC 2.3.1.16). Catalysed by acetyl-CoA acyltransferase 1: ACAA1 (136358134).
  OPC6-CoA => trans-2-Enoyl-OPC6-CoA. OPC6-CoA + FAD <=> trans-2-Enoyl-OPC6-CoA + FADH2 (R07892, EC 1.3.3.6). Catalysed by acyl-CoA oxidase: ACOX1.
  3-Oxo-OPC6-CoA => OPC4-CoA. OPC4-CoA + Acetyl-CoA <=> CoA + 3-Oxo-OPC6-CoA (R07895, EC 2.3.1.16). Catalysed by acetyl-CoA acyltransferase 1: ACAA1.
  OPC4-CoA => trans-2-Enoyl-OPC4-CoA. OPC4-CoA + FAD <=> trans-2-Enoyl-OPC4-CoA + FADH2 (R07896, EC 1.3.3.6). Catalysed by acyl-CoA oxidase: ACOX1.
  3-Oxo-OPC4-CoA => (+)-7-Isojasmonic acid CoA. (+)-7-Isojasmonic acid CoA + Acetyl-CoA <=> CoA + 3-Oxo-OPC4-CoA (R07899, EC 2.3.1.16). Catalysed by acetyl-CoA acyltransferase 1: ACAA1.
  (9Z,12Z,15Z)-Octadecatrienoic acid => Stearidonic acid. (9Z,12Z,15Z)-Octadecatrienoic acid + Reduced acceptor + Oxygen <=> Stearidonic acid + Acceptor + 2 H2O (R07861, EC 1.14.19.-). Catalysed by acyl-CoA 6-desaturase (Delta-6 desaturase): 136362058.
  Phosphatidylcholine => (9Z,12Z,15Z)-Octadecatrienoic acid. Phosphatidylcholine + H2O <=> 1-Acyl-sn-glycero-3-phosphocholine + (9Z,12Z,15Z)-Octadecatrienoic acid (R07859, EC 3.1.1.4). Catalysed by secretory phospholipase A2: PLA2G12A (136360504), PLA2G12B (136364378), PLA2G10 (136368265), PLA2G1B (136368714), PLA2G3 (136368741), PROCA1 (136370332), 136370662, 136370791, 136370792, 136370907, 136373478; phospholipase B1, membrane-associated: PLB1 (136358556); cytosolic phospholipase A2: 136362574, 136362577, 136362586; calcium-independent phospholipase A2: PLA2G6 (136361821).
